Organism: Chlamydomonas reinhardtii
Source: MapMan bin assignment (MapMan 3, JGI v5.5)

Subgroup 1 (1):
- CHLRE_06g295450v5 (uncharacterized protein)

MapMan bin: amino acid metabolism > degradation > serine-glycine-cysteine group > glycine;amino acid metabolism > degradation
Parent bin: amino acid metabolism > degradation > serine-glycine-cysteine group > glycine;amino acid metabolism
Child terms with annotated genes: amino acid metabolism > degradation > serine-glycine-cysteine group > glycine;amino acid metabolism > degradation > serine-glycine-cysteine group (1)
